Organism: Rattus norvegicus (translated from human by orthology)
Evidence: text mining, prediction, high-throughput screens or automatic expansion of pathway diagrams; not curated as such by hand

Text-mined or predicted regulation:
- Transcription factors without a cited paper, each regulates transcription of [this gene product]: A0A0G2JXN7, A6JIQ4, Myod1, Tp63 [HOCOMOCO, ReMap, DoRothEA confidence C]; A0A0G2K331, A0A8I5ZW83, A0A8I6AKC1, A0A8I6AMA1, A0A8I6APA0, A6HB98, A6HC66, A6HID6, A6HIJ2, A6HJ62, A6HTZ6, A6ILF7, A6IXY6, A6JL60, A6JL80, A6JX14, A6JXS1, A6K0R2, A6K4S7, A6K7B1, Arid3a, Arnt, Atf2, Atf3, Atf7, B0BMU5, Batf, Bcl11a, Cdx2, Cebpb, Cebpd, Clock, Creb1, Crem, Cux1, Ebf1, Eomes, Esr2, Esrra, Foxk2, Foxo1, Foxp1, Gata1, Gata4, Gata6, Grhl2, Hhex, Hnf4g, Hsf1, Ikzf1, Jun, Jund, Kdm5b, Lyl1, Maff, Mafg, Max, Mef2a, Meis1, Meis2, Mnt, Myc, Ncoa2, Ncoa3, Nfe2, Nfe2l2, Nfic, Nme2, Nr1h2, Nr2f1, Nr2f2, Nr2f6, Nr3c1, Nr4a1, Nr5a2, Onecut1, Otx2, Pax5, Pax8, Pgr, Pknox1, Pou4f2, Prox1, Q6MG87, Rbpj, Rela, Runx2, Runx3, Rxra, Satb1, Smad1, Smad3, Sox11, Sox6, Sp1, Spi1, Tcf12, Tcf7l2, Tead4, Terf2, Tfap2a, Twist1, Yy1, Zeb2, Zfp658, Znf143, Znf750 [ReMap, DoRothEA confidence D]; A0A8I5ZMQ8 [HOCOMOCO, JASPAR, PAZAR, ReMap, DoRothEA confidence B]; A6IHU9, Esr1, Foxa1, Gata2, Gata3, Hnf4a, Tal1, Tfap2c, Tp53 [PAZAR, ReMap, DoRothEA confidence B]; Ascl1, Fosl1, Fosl2 [JASPAR, ReMap, DoRothEA confidence C]; Egr1, Ets1, Runx1 [PAZAR, DoRothEA confidence D]; Erg [ARACNe-GTEx, ReMap, DoRothEA confidence C]; Fos [HOCOMOCO, PAZAR, ReMap, DoRothEA confidence B]

Target: F1LZV1
Identifier: F1LZV1